2172545.9 (emmamglass/ProbioticsAndWomensHealth): Fatty Acid Degradation
Organism: Streptococcus halitosis
5 reactions and 8 genes.
The model file names no subsystems; reactions are grouped by the subsystem or pathway that their identifiers have in BiGG, VMH, KEGG or MetaCyc, so a group may be only a fragment of its pathway.
Gene identifiers with a prefix, such as spn:SP_1855, appear to be sequence matches in KEGG and can belong to other species.

- 1-Alcohol + NAD <=> RCHO + NADH + H+ in the cytosol. primary_alcohol:NAD+ oxidoreductase (EC 1.1.1.1, 1.1.1.71), encoded by spn:SP_1855 or sang:SAIN_0081 or sor:SOR_1794.
- 2 Acetyl-CoA <=> CoA + Acetoacetyl-CoA in the cytosol. Acetyl-Coa C-Acyltransferase, Putative / 3-Ketoacyl-Coa Thiolase, Putative (EC 2.3.1.9), encoded by strn:SNAG_1866.
- Glutaryl-CoA + FAD + H+ <=> CO2 + Crotonyl-CoA + FADH2 in the cytosol. Glutaryl-CoA:(acceptor) 2,3-oxidoreductase (decarboxylating) (EC 1.3.99.7), encoded by strn:SNAG_1868.
- Crotonyl-CoA + H2O <=> (S)-3-Hydroxybutyryl-CoA in the cytosol. Probable Enoyl-Coa Hydratase/Isomerase (EC 4.2.1.-, 4.2.1.17, 4.2.1.55), encoded by strn:SNAG_1865 or dex:HWD60_13890.
- FAD + Butyryl-CoA <=> Crotonyl-CoA + FADH2 in the cytosol. Butanoyl-CoA:oxygen 2-oxidoreductase (EC 1.3.3.6, 1.3.8.1, 1.3.99.-), encoded by jpo:G7058_07200.